# Lipid metabolism > lipid droplet-associated activities > associated factor (LDIP)

Organism: Zea mays
Source: MapMan bin assignment (MapMan store resource 537)

Genes assigned to this bin (3):
- LOC100275140 (uncharacterized LOC100275140)
- LOC103647400 (uncharacterized LOC103647400)
- LOC100277068 (uncharacterized LOC100277068)

Identifier: 5.8.6
Parent bin: Lipid metabolism > lipid droplet-associated activities
